Transport reactions in Danio rerio (part 4 of 23)
Subsystem of Zebrafish-GEM, a genome-scale metabolic model of Danio rerio, version 2.1.0. It holds 3972 reactions and 510 genes.

419. transport of cysteine and lysine (cytosol to extracellular) (MAR05867)
   cysteine [extracellular] + lysine [cytosol] + Na+ [extracellular] => cysteine [cytosol] + lysine [extracellular] + Na+ [cytosol]
   Genes: slc7a6
   Evidence: PMID 14770309, 14770310

420. transport of cysteine (cytosol to extracellular) (MAR06887)
   cysteine [extracellular] + H+ [cytosol] + Na+ [extracellular] <=> cysteine [cytosol] + H+ [extracellular] + Na+ [cytosol]
   Genes: slc38a5a or slc38a5b
   Evidence: PMID 12845534, 4652039, 18195088

421. transport of glycine and lysine (cytosol to extracellular) (MAR05907)
   glycine [cytosol] + lysine [extracellular] => glycine [extracellular] + lysine [cytosol]
   Genes: slc7a9 and slc7a6 and slc3a1
   Evidence: PMID 14770309, 14770310

422. transport of glycine (cytosol to extracellular) (MAR05076)
   glycine [extracellular] => glycine [cytosol]
   Genes: (slc7a8a and slc3a2a) or slc7a5 or slc36a1 or slc7a10a or slc7a10b or slc43a1a or slc43a1b or slc6a18
   Evidence: PMID 12930836, 16288981, 911815, 10049700, 10574970, 11389679, 11557028, 11564694, 12824232, 14574404

423. transport of glycine and serine (cytosol to extracellular) (MAR05460)
   glycine [cytosol] + serine [extracellular] <=> glycine [extracellular] + serine [cytosol]
   Genes: slc7a5 or slc7a10a or slc7a10b or slc3a2a
   Evidence: PMID 14770309, 14770310

424. transport of glycine (cytosol to extracellular) (MAR05320)
   glycine [extracellular] + Na+ [extracellular] => glycine [cytosol] + Na+ [cytosol]
   Genes: slc38a2 or slc38a4 or slc6a19a.2 or slc6a19b
   Evidence: PMID 12845534, 10823827, 11452978, 15632147

425. transport of glycine and methionine (cytosol to extracellular) (MAR05461)
   glycine [cytosol] + methionine [extracellular] <=> glycine [extracellular] + methionine [cytosol]
   Genes: slc7a5
   Evidence: PMID 14770309, 14770310

426. transport of chloride and glycine (cytosol to extracellular) (MAR05457)
   chloride [extracellular] + glycine [extracellular] + 3 Na+ [extracellular] => chloride [cytosol] + glycine [cytosol] + 3 Na+ [cytosol]
   Genes: slc6a5

427. transport of glycine and tryptophan (cytosol to extracellular) (MAR05462)
   glycine [cytosol] + tryptophan [extracellular] <=> glycine [extracellular] + tryptophan [cytosol]
   Genes: slc7a5
   Evidence: PMID 14770309, 14770310

428. transport of glycine and phenylalanine (cytosol to extracellular) (MAR05463)
   glycine [cytosol] + phenylalanine [extracellular] <=> glycine [extracellular] + phenylalanine [cytosol]
   Genes: slc7a5
   Evidence: PMID 14770309, 14770310

429. transport of glycine and tyrosine (cytosol to extracellular) (MAR05464)
   glycine [cytosol] + tyrosine [extracellular] <=> glycine [extracellular] + tyrosine [cytosol]
   Genes: slc7a5
   Evidence: PMID 14770309, 14770310

430. transport of glycine and leucine (cytosol to extracellular) (MAR05466)
   glycine [cytosol] + leucine [extracellular] <=> glycine [extracellular] + leucine [cytosol]
   Genes: slc7a5
   Evidence: PMID 14770309, 14770310

431. transport of glycine and valine (cytosol to extracellular) (MAR05469)
   glycine [cytosol] + valine [extracellular] <=> glycine [extracellular] + valine [cytosol]
   Genes: slc7a5
   Evidence: PMID 14770309, 14770310

432. transport of glycine and threonine (cytosol to extracellular) (MAR05470)
   glycine [cytosol] + threonine [extracellular] <=> glycine [extracellular] + threonine [cytosol]
   Genes: slc7a5 or slc7a10a or slc7a10b or slc3a2a
   Evidence: PMID 14770309, 14770310

433. transport of glycine and homoserine (cytosol to extracellular) (MAR05471)
   glycine [cytosol] + homoserine [extracellular] <=> glycine [extracellular] + homoserine [cytosol]
   Genes: slc7a5
   Evidence: PMID 14770309, 14770310

434. transport of glycine and isoleucine (cytosol to extracellular) (MAR05472)
   glycine [cytosol] + isoleucine [extracellular] <=> glycine [extracellular] + isoleucine [cytosol]
   Genes: slc7a5
   Evidence: PMID 14770309, 14770310

435. transport of glutamine and glycine (cytosol to extracellular) (MAR05588)
   glutamine [cytosol] + glycine [extracellular] + Na+ [extracellular] => glutamine [extracellular] + glycine [cytosol] + Na+ [cytosol]
   Genes: slc7a6
   Evidence: PMID 14770309, 14770310

436. transport of glutamine and leucine (cytosol to extracellular) (MAR05493)
   glutamine [cytosol] + leucine [extracellular] <=> glutamine [extracellular] + leucine [cytosol]
   Genes: slc7a5
   Evidence: PMID 14770309, 14770310

437. transport of glutamine and proline (cytosol to extracellular) (MAR05494)
   glutamine [cytosol] + proline [extracellular] <=> glutamine [extracellular] + proline [cytosol]
   Genes: slc7a5
   Evidence: PMID 14770309, 14770310

438. transport of glutamine and valine (cytosol to extracellular) (MAR05496)
   glutamine [cytosol] + valine [extracellular] <=> glutamine [extracellular] + valine [cytosol]
   Genes: slc7a5
   Evidence: PMID 14770309, 14770310

439. transport of glutamine and threonine (cytosol to extracellular) (MAR05497)
   glutamine [cytosol] + threonine [extracellular] <=> glutamine [extracellular] + threonine [cytosol]
   Genes: slc7a5 or slc7a10a or slc7a10b or slc3a2a
   Evidence: PMID 14770309, 14770310

440. transport of glutamine and homoserine (cytosol to extracellular) (MAR05498)
   glutamine [cytosol] + homoserine [extracellular] <=> glutamine [extracellular] + homoserine [cytosol]
   Genes: slc7a5
   Evidence: PMID 14770309, 14770310

441. transport of glutamine and isoleucine (cytosol to extracellular) (MAR05499)
   glutamine [cytosol] + isoleucine [extracellular] <=> glutamine [extracellular] + isoleucine [cytosol]
   Genes: slc7a5
   Evidence: PMID 14770309, 14770310

442. transport of glutamine and glycine (cytosol to extracellular) (MAR05617)
   glutamine [extracellular] + glycine [cytosol] + Na+ [extracellular] => glutamine [cytosol] + glycine [extracellular] + Na+ [cytosol]
   Genes: slc7a5
   Evidence: PMID 14770309, 14770310

443. transport of glutamine and serine (cytosol to extracellular) (MAR05634)
   glutamine [cytosol] + Na+ [extracellular] + serine [extracellular] => glutamine [extracellular] + Na+ [cytosol] + serine [cytosol]
   Genes: slc1a5
   Evidence: PMID 14770309, 14770310

444. transport of glutamine and serine (cytosol to extracellular) (MAR05619)
   glutamine [extracellular] + Na+ [extracellular] + serine [cytosol] => glutamine [cytosol] + Na+ [cytosol] + serine [extracellular]
   Genes: slc7a6 or slc1a5
   Evidence: PMID 14770309, 14770310

445. transport of glutamine and methionine (cytosol to extracellular) (MAR05649)
   glutamine [cytosol] + methionine [extracellular] + Na+ [extracellular] => glutamine [extracellular] + methionine [cytosol] + Na+ [cytosol]
   Genes: slc7a5
   Evidence: PMID 14770309, 14770310

446. transport of glutamine and methionine (cytosol to extracellular) (MAR05620)
   glutamine [extracellular] + methionine [cytosol] + Na+ [extracellular] => glutamine [cytosol] + methionine [extracellular] + Na+ [cytosol]
   Genes: slc7a6 or slc7a5
   Evidence: PMID 14770309, 14770310

447. transport of glutamine and tryptophan (cytosol to extracellular) (MAR05664)
   glutamine [cytosol] + Na+ [extracellular] + tryptophan [extracellular] => glutamine [extracellular] + Na+ [cytosol] + tryptophan [cytosol]
   Genes: slc7a6 or slc7a5
   Evidence: PMID 14770309, 14770310

448. transport of glutamine and tryptophan (cytosol to extracellular) (MAR05621)
   glutamine [extracellular] + Na+ [extracellular] + tryptophan [cytosol] => glutamine [cytosol] + Na+ [cytosol] + tryptophan [extracellular]
   Genes: slc7a6 or slc7a5
   Evidence: PMID 14770309, 14770310

449. transport of glutamine and phenylalanine (cytosol to extracellular) (MAR05679)
   glutamine [cytosol] + Na+ [extracellular] + phenylalanine [extracellular] => glutamine [extracellular] + Na+ [cytosol] + phenylalanine [cytosol]
   Genes: slc7a6
   Evidence: PMID 14770309, 14770310

450. transport of glutamine and phenylalanine (cytosol to extracellular) (MAR05622)
   glutamine [extracellular] + Na+ [extracellular] + phenylalanine [cytosol] => glutamine [cytosol] + Na+ [cytosol] + phenylalanine [extracellular]
   Genes: slc7a5
   Evidence: PMID 14770309, 14770310

451. transport of glutamine and tyrosine (cytosol to extracellular) (MAR05694)
   glutamine [cytosol] + Na+ [extracellular] + tyrosine [extracellular] => glutamine [extracellular] + Na+ [cytosol] + tyrosine [cytosol]
   Genes: slc7a6
   Evidence: PMID 14770309, 14770310

452. transport of glutamine and tyrosine (cytosol to extracellular) (MAR05623)
   glutamine [extracellular] + Na+ [extracellular] + tyrosine [cytosol] => glutamine [cytosol] + Na+ [cytosol] + tyrosine [extracellular]
   Genes: slc7a6 or slc7a5
   Evidence: PMID 14770309, 14770310

453. transport of glutamine and leucine (cytosol to extracellular) (MAR05724)
   glutamine [cytosol] + leucine [extracellular] + Na+ [extracellular] => glutamine [extracellular] + leucine [cytosol] + Na+ [cytosol]
   Genes: slc7a6
   Evidence: PMID 14770309, 14770310

454. transport of glutamine and leucine (cytosol to extracellular) (MAR05625)
   glutamine [extracellular] + leucine [cytosol] + Na+ [extracellular] => glutamine [cytosol] + leucine [extracellular] + Na+ [cytosol]
   Genes: slc7a6 or slc7a5
   Evidence: PMID 14770309, 14770310

455. transport of glutamine and proline (cytosol to extracellular) (MAR05739)
   glutamine [cytosol] + Na+ [extracellular] + proline [extracellular] => glutamine [extracellular] + Na+ [cytosol] + proline [cytosol]
   Genes: slc7a6
   Evidence: PMID 14770309, 14770310

456. transport of glutamine and proline (cytosol to extracellular) (MAR05626)
   glutamine [extracellular] + Na+ [extracellular] + proline [cytosol] => glutamine [cytosol] + Na+ [cytosol] + proline [extracellular]
   Genes: slc7a6 or slc7a5
   Evidence: PMID 14770309, 14770310

457. transport of glutamine and threonine (cytosol to extracellular) (MAR05784)
   glutamine [cytosol] + Na+ [extracellular] + threonine [extracellular] => glutamine [extracellular] + Na+ [cytosol] + threonine [cytosol]
   Genes: slc7a6 or slc1a5
   Evidence: PMID 14770309, 14770310

458. transport of glutamine and valine (cytosol to extracellular) (MAR05628)
   glutamine [extracellular] + Na+ [extracellular] + valine [cytosol] => glutamine [cytosol] + Na+ [cytosol] + valine [extracellular]
   Genes: slc7a6 or slc7a5
   Evidence: PMID 14770309, 14770310

459. transport of glutamine and isoleucine (cytosol to extracellular) (MAR05814)
   glutamine [cytosol] + isoleucine [extracellular] + Na+ [extracellular] => glutamine [extracellular] + isoleucine [cytosol] + Na+ [cytosol]
   Genes: slc7a6
   Evidence: PMID 14770309, 14770310

460. transport of glutamine and threonine (cytosol to extracellular) (MAR05629)
   glutamine [extracellular] + Na+ [extracellular] + threonine [cytosol] => glutamine [cytosol] + Na+ [cytosol] + threonine [extracellular]
   Genes: slc7a6 or slc1a5
   Evidence: PMID 14770309, 14770310

461. transport of glutamine and lysine (cytosol to extracellular) (MAR05909)
   glutamine [cytosol] + lysine [extracellular] => glutamine [extracellular] + lysine [cytosol]
   Genes: slc7a9 and slc7a6 and slc3a1
   Evidence: PMID 14770309, 14770310

462. transport of glutamine and homoserine (cytosol to extracellular) (MAR05630)
   glutamine [extracellular] + homoserine [cytosol] + Na+ [extracellular] => glutamine [cytosol] + homoserine [extracellular] + Na+ [cytosol]
   Genes: slc7a6
   Evidence: PMID 14770309, 14770310

463. transport of glutamine and ornithine (cytosol to extracellular) (MAR05941)
   glutamine [cytosol] + ornithine [extracellular] => glutamine [extracellular] + ornithine [cytosol]
   Genes: slc7a9 and slc7a6 and slc3a1
   Evidence: PMID 14770309, 14770310

464. transport of glutamine and isoleucine (cytosol to extracellular) (MAR05631)
   glutamine [extracellular] + isoleucine [cytosol] + Na+ [extracellular] => glutamine [cytosol] + isoleucine [extracellular] + Na+ [cytosol]
   Genes: slc7a6 or slc7a5
   Evidence: PMID 14770309, 14770310

465. transport of glutamine and histidine (cytosol to extracellular) (MAR05957)
   glutamine [cytosol] + histidine [extracellular] => glutamine [extracellular] + histidine [cytosol]
   Genes: slc7a9 and slc7a6 and slc3a1
   Evidence: PMID 14770309, 14770310

466. transport of glutamine and lysine (cytosol to extracellular) (MAR05837)
   glutamine [extracellular] + lysine [cytosol] + Na+ [extracellular] => glutamine [cytosol] + lysine [extracellular] + Na+ [cytosol]
   Genes: slc7a6
   Evidence: PMID 14770309, 14770310

467. transport of glutamine (cytosol to extracellular) (MAR06380)
   glutamine [extracellular] + H+ [cytosol] + Na+ [extracellular] <=> glutamine [cytosol] + H+ [extracellular] + Na+ [cytosol]
   Genes: slc38a5a or slc38a5b or slc38a3a or slc38a3b
   Evidence: PMID 12845534

468. transport of D-alanine and glutamine (cytosol to extracellular) (MAR07643)
   D-alanine [cytosol] + glutamine [extracellular] <=> D-alanine [extracellular] + glutamine [cytosol]
   Genes: (slc7a10a or slc7a10b) and slc3a2a

469. transport of D-alanine and glycine (cytosol to extracellular) (MAR07644)
   D-alanine [cytosol] + glycine [extracellular] <=> D-alanine [extracellular] + glycine [cytosol]
   Genes: (slc7a10a or slc7a10b) and slc3a2a

470. transport of D-alanine (cytosol to extracellular) (MAR07645)
   D-alanine [extracellular] + H+ [extracellular] => D-alanine [cytosol] + H+ [cytosol]
   Genes: slc36a1

471. transport of D-alanine (cytosol to peroxisome) (MAR07646)
   D-alanine [cytosol] => D-alanine [peroxisome]
   Genes: slc36a1

472. transport of D-alanine (cytosol to lysosome) (MAR08688)
   D-alanine [cytosol] + H+ [cytosol] <=> D-alanine [lysosome] + H+ [lysosome]
   Genes: slc36a1

473. transport of D-alanine (cytosol to extracellular) (MAR09190)
   D-alanine [extracellular] => D-alanine [cytosol]
   Genes: (slc7a10a or slc7a10b) and slc3a2a

474. transport of glycine and serine (cytosol to extracellular) (MAR05632)
   glycine [cytosol] + Na+ [extracellular] + serine [extracellular] => glycine [extracellular] + Na+ [cytosol] + serine [cytosol]
   Genes: slc7a6 or slc7a5
   Evidence: PMID 14770309, 14770310

475. transport of glycine and serine (cytosol to extracellular) (MAR05589)
   glycine [extracellular] + Na+ [extracellular] + serine [cytosol] => glycine [cytosol] + Na+ [cytosol] + serine [extracellular]
   Genes: slc7a6 or slc7a5
   Evidence: PMID 14770309, 14770310

476. transport of glycine and methionine (cytosol to extracellular) (MAR05647)
   glycine [cytosol] + methionine [extracellular] + Na+ [extracellular] => glycine [extracellular] + methionine [cytosol] + Na+ [cytosol]
   Genes: slc7a6 or slc7a5
   Evidence: PMID 14770309, 14770310

477. transport of glycine and methionine (cytosol to extracellular) (MAR05590)
   glycine [extracellular] + methionine [cytosol] + Na+ [extracellular] => glycine [cytosol] + methionine [extracellular] + Na+ [cytosol]
   Genes: slc7a6 or slc7a5
   Evidence: PMID 14770309, 14770310

478. transport of glycine and tryptophan (cytosol to extracellular) (MAR05662)
   glycine [cytosol] + Na+ [extracellular] + tryptophan [extracellular] => glycine [extracellular] + Na+ [cytosol] + tryptophan [cytosol]
   Genes: slc7a6 or slc7a5
   Evidence: PMID 14770309, 14770310

479. transport of glycine and tryptophan (cytosol to extracellular) (MAR05591)
   glycine [extracellular] + Na+ [extracellular] + tryptophan [cytosol] => glycine [cytosol] + Na+ [cytosol] + tryptophan [extracellular]
   Genes: slc7a6 or slc7a5
   Evidence: PMID 14770309, 14770310

480. transport of glycine and phenylalanine (cytosol to extracellular) (MAR05677)
   glycine [cytosol] + Na+ [extracellular] + phenylalanine [extracellular] => glycine [extracellular] + Na+ [cytosol] + phenylalanine [cytosol]
   Evidence: PMID 14770309, 14770310

481. transport of glycine and phenylalanine (cytosol to extracellular) (MAR05592)
   glycine [extracellular] + Na+ [extracellular] + phenylalanine [cytosol] => glycine [cytosol] + Na+ [cytosol] + phenylalanine [extracellular]
   Genes: slc7a6 or slc7a5
   Evidence: PMID 14770309, 14770310

482. transport of glycine and tyrosine (cytosol to extracellular) (MAR05692)
   glycine [cytosol] + Na+ [extracellular] + tyrosine [extracellular] => glycine [extracellular] + Na+ [cytosol] + tyrosine [cytosol]
   Evidence: PMID 14770309, 14770310

483. transport of glycine and tyrosine (cytosol to extracellular) (MAR05593)
   glycine [extracellular] + Na+ [extracellular] + tyrosine [cytosol] => glycine [cytosol] + Na+ [cytosol] + tyrosine [extracellular]
   Genes: slc7a5
   Evidence: PMID 14770309, 14770310

484. transport of glycine and leucine (cytosol to extracellular) (MAR05722)
   glycine [cytosol] + leucine [extracellular] + Na+ [extracellular] => glycine [extracellular] + leucine [cytosol] + Na+ [cytosol]
   Genes: slc7a6
   Evidence: PMID 14770309, 14770310

485. transport of glycine and leucine (cytosol to extracellular) (MAR05595)
   glycine [extracellular] + leucine [cytosol] + Na+ [extracellular] => glycine [cytosol] + leucine [extracellular] + Na+ [cytosol]
   Genes: slc7a6 or slc7a5
   Evidence: PMID 14770309, 14770310

486. transport of glycine and proline (cytosol to extracellular) (MAR05737)
   glycine [cytosol] + Na+ [extracellular] + proline [extracellular] => glycine [extracellular] + Na+ [cytosol] + proline [cytosol]
   Evidence: PMID 14770309, 14770310

487. transport of glycine and proline (cytosol to extracellular) (MAR05596)
   glycine [extracellular] + Na+ [extracellular] + proline [cytosol] => glycine [cytosol] + Na+ [cytosol] + proline [extracellular]
   Genes: slc7a6 or slc7a5
   Evidence: PMID 14770309, 14770310

488. transport of glycine and valine (cytosol to extracellular) (MAR05767)
   glycine [cytosol] + Na+ [extracellular] + valine [extracellular] => glycine [extracellular] + Na+ [cytosol] + valine [cytosol]
   Genes: slc7a6
   Evidence: PMID 14770309, 14770310

489. transport of glycine and valine (cytosol to extracellular) (MAR05598)
   glycine [extracellular] + Na+ [extracellular] + valine [cytosol] => glycine [cytosol] + Na+ [cytosol] + valine [extracellular]
   Genes: slc7a6 or slc7a5
   Evidence: PMID 14770309, 14770310

490. transport of glycine and threonine (cytosol to extracellular) (MAR05782)
   glycine [cytosol] + Na+ [extracellular] + threonine [extracellular] => glycine [extracellular] + Na+ [cytosol] + threonine [cytosol]
   Genes: slc7a6
   Evidence: PMID 14770309, 14770310

491. transport of glycine and threonine (cytosol to extracellular) (MAR05599)
   glycine [extracellular] + Na+ [extracellular] + threonine [cytosol] => glycine [cytosol] + Na+ [cytosol] + threonine [extracellular]
   Evidence: PMID 14770309, 14770310

492. transport of glycine and homoserine (cytosol to extracellular) (MAR05797)
   glycine [cytosol] + homoserine [extracellular] + Na+ [extracellular] => glycine [extracellular] + homoserine [cytosol] + Na+ [cytosol]
   Evidence: PMID 14770309, 14770310

493. transport of glycine and homoserine (cytosol to extracellular) (MAR05600)
   glycine [extracellular] + homoserine [cytosol] + Na+ [extracellular] => glycine [cytosol] + homoserine [extracellular] + Na+ [cytosol]
   Genes: slc7a5
   Evidence: PMID 14770309, 14770310

494. transport of glycine and isoleucine (cytosol to extracellular) (MAR05812)
   glycine [cytosol] + isoleucine [extracellular] + Na+ [extracellular] => glycine [extracellular] + isoleucine [cytosol] + Na+ [cytosol]
   Genes: slc7a6
   Evidence: PMID 14770309, 14770310

495. transport of glycine and isoleucine (cytosol to extracellular) (MAR05601)
   glycine [extracellular] + isoleucine [cytosol] + Na+ [extracellular] => glycine [cytosol] + isoleucine [extracellular] + Na+ [cytosol]
   Genes: slc7a6 or slc7a5
   Evidence: PMID 14770309, 14770310

496. transport of glycine and ornithine (cytosol to extracellular) (MAR05939)
   glycine [cytosol] + ornithine [extracellular] => glycine [extracellular] + ornithine [cytosol]
   Genes: slc7a9 and slc7a6 and slc3a1
   Evidence: PMID 14770309, 14770310

497. transport of glycine and ornithine (cytosol to extracellular) (MAR05829)
   glycine [extracellular] + Na+ [extracellular] + ornithine [cytosol] => glycine [cytosol] + Na+ [cytosol] + ornithine [extracellular]
   Genes: slc7a6
   Evidence: PMID 14770309, 14770310

498. transport of glycine and histidine (cytosol to extracellular) (MAR05955)
   glycine [cytosol] + histidine [extracellular] => glycine [extracellular] + histidine [cytosol]
   Genes: slc7a9 and slc7a6 and slc3a1
   Evidence: PMID 14770309, 14770310

499. transport of glycine and histidine (cytosol to extracellular) (MAR05830)
   glycine [extracellular] + histidine [cytosol] + Na+ [extracellular] => glycine [cytosol] + histidine [extracellular] + Na+ [cytosol]
   Genes: slc7a6
   Evidence: PMID 14770309, 14770310

500. transport of glycine (cytosol to extracellular) (MAR07737)
   ATP [cytosol] + 3 glycine [cytosol] + H2O [cytosol] => ADP [cytosol] + 3 glycine [extracellular] + H+ [cytosol] + Pi [cytosol]
   Genes: slc32a1

501. transport of glycine (cytosol to extracellular) (MAR06371)
   glycine [extracellular] + H+ [extracellular] => glycine [cytosol] + H+ [cytosol]
   Genes: slc36a1
   Evidence: PMID 12748860

502. transport of D-serine and glycine (cytosol to extracellular) (MAR08734)
   D-serine [cytosol] + glycine [extracellular] <=> D-serine [extracellular] + glycine [cytosol]
   Genes: (slc7a10a or slc7a10b) and slc3a2a

503. transport of D-serine and glutamine (cytosol to extracellular) (MAR08733)
   D-serine [cytosol] + glutamine [extracellular] <=> D-serine [extracellular] + glutamine [cytosol]
   Genes: (slc7a10a or slc7a10b) and slc3a2a

504. transport of D-serine (cytosol to extracellular) (MAR09191)
   D-serine [extracellular] => D-serine [cytosol]
   Genes: (slc7a10a or slc7a10b) and slc3a2a

505. transport of glycine (cytosol to extracellular) (MAR09606)
   glycine [extracellular] + H+ [cytosol] + Na+ [extracellular] => glycine [cytosol] + H+ [extracellular] + Na+ [cytosol]
   Genes: slc38a5a or slc38a5b

506. transport of chloride and glycine (cytosol to extracellular) (MAR09616)
   chloride [extracellular] + glycine [extracellular] + Na+ [extracellular] => chloride [cytosol] + glycine [cytosol] + Na+ [cytosol]
   Genes: slc6a5 or slc6a9

507. transport of histidine and ornithine (cytosol to extracellular) (MAR05585)
   histidine [cytosol] + ornithine [extracellular] <=> histidine [extracellular] + ornithine [cytosol]
   Genes: slc7a6 or slc7a5
   Evidence: PMID 14770309, 14770310

508. transport of histidine and serine (cytosol to extracellular) (MAR05958)
   histidine [extracellular] + serine [cytosol] => histidine [cytosol] + serine [extracellular]
   Genes: slc7a9 and slc7a6 and slc3a1
   Evidence: PMID 14770309, 14770310

509. transport of glutamine and histidine (cytosol to extracellular) (MAR05840)
   glutamine [extracellular] + histidine [cytosol] + Na+ [extracellular] => glutamine [cytosol] + histidine [extracellular] + Na+ [cytosol]
   Genes: slc7a6
   Evidence: PMID 14770309, 14770310

510. transport of histidine and methionine (cytosol to extracellular) (MAR05959)
   histidine [extracellular] + methionine [cytosol] => histidine [cytosol] + methionine [extracellular]
   Genes: slc7a9 and slc7a6 and slc3a1
   Evidence: PMID 14770309, 14770310

511. transport of histidine and serine (cytosol to extracellular) (MAR05845)
   histidine [cytosol] + Na+ [extracellular] + serine [extracellular] => histidine [extracellular] + Na+ [cytosol] + serine [cytosol]
   Genes: slc7a6
   Evidence: PMID 14770309, 14770310

512. transport of histidine and tryptophan (cytosol to extracellular) (MAR05960)
   histidine [extracellular] + tryptophan [cytosol] => histidine [cytosol] + tryptophan [extracellular]
   Genes: slc7a9 and slc7a6 and slc3a1
   Evidence: PMID 14770309, 14770310

513. transport of histidine and methionine (cytosol to extracellular) (MAR05850)
   histidine [cytosol] + methionine [extracellular] + Na+ [extracellular] => histidine [extracellular] + methionine [cytosol] + Na+ [cytosol]
   Genes: slc7a6
   Evidence: PMID 14770309, 14770310

514. transport of histidine and phenylalanine (cytosol to extracellular) (MAR05961)
   histidine [extracellular] + phenylalanine [cytosol] => histidine [cytosol] + phenylalanine [extracellular]
   Genes: slc7a9 and slc7a6 and slc3a1
   Evidence: PMID 14770309, 14770310

515. transport of histidine and tryptophan (cytosol to extracellular) (MAR05855)
   histidine [cytosol] + Na+ [extracellular] + tryptophan [extracellular] => histidine [extracellular] + Na+ [cytosol] + tryptophan [cytosol]
   Genes: slc7a6
   Evidence: PMID 14770309, 14770310

516. transport of histidine and tyrosine (cytosol to extracellular) (MAR05962)
   histidine [extracellular] + tyrosine [cytosol] => histidine [cytosol] + tyrosine [extracellular]
   Genes: slc7a9 and slc7a6 and slc3a1
   Evidence: PMID 14770309, 14770310

517. transport of histidine and phenylalanine (cytosol to extracellular) (MAR05860)
   histidine [cytosol] + Na+ [extracellular] + phenylalanine [extracellular] => histidine [extracellular] + Na+ [cytosol] + phenylalanine [cytosol]
   Genes: slc7a6
   Evidence: PMID 14770309, 14770310

518. transport of histidine and leucine (cytosol to extracellular) (MAR05964)
   histidine [extracellular] + leucine [cytosol] => histidine [cytosol] + leucine [extracellular]
   Genes: slc7a9 and slc7a6 and slc3a1
   Evidence: PMID 14770309, 14770310

519. transport of histidine and tyrosine (cytosol to extracellular) (MAR05865)
   histidine [cytosol] + Na+ [extracellular] + tyrosine [extracellular] => histidine [extracellular] + Na+ [cytosol] + tyrosine [cytosol]
   Genes: slc7a6
   Evidence: PMID 14770309, 14770310

520. transport of histidine and proline (cytosol to extracellular) (MAR05965)
   histidine [extracellular] + proline [cytosol] => histidine [cytosol] + proline [extracellular]
   Genes: slc7a9 and slc7a6 and slc3a1
   Evidence: PMID 14770309, 14770310

521. transport of cysteine and histidine (cytosol to extracellular) (MAR05870)
   cysteine [extracellular] + histidine [cytosol] + Na+ [extracellular] => cysteine [cytosol] + histidine [extracellular] + Na+ [cytosol]
   Genes: slc7a6
   Evidence: PMID 14770309, 14770310

522. transport of asparagine and histidine (cytosol to extracellular) (MAR05966)
   asparagine [cytosol] + histidine [extracellular] => asparagine [extracellular] + histidine [cytosol]
   Genes: slc7a9 and slc7a6 and slc3a1
   Evidence: PMID 14770309, 14770310

523. transport of histidine and leucine (cytosol to extracellular) (MAR05875)
   histidine [cytosol] + leucine [extracellular] + Na+ [extracellular] => histidine [extracellular] + leucine [cytosol] + Na+ [cytosol]
   Genes: slc7a6
   Evidence: PMID 14770309, 14770310

524. transport of histidine and valine (cytosol to extracellular) (MAR05967)
   histidine [extracellular] + valine [cytosol] => histidine [cytosol] + valine [extracellular]
   Genes: slc7a9 and slc7a6 and slc3a1
   Evidence: PMID 14770309, 14770310

525. transport of histidine and proline (cytosol to extracellular) (MAR05880)
   histidine [cytosol] + Na+ [extracellular] + proline [extracellular] => histidine [extracellular] + Na+ [cytosol] + proline [cytosol]
   Genes: slc7a6
   Evidence: PMID 14770309, 14770310

526. transport of histidine and threonine (cytosol to extracellular) (MAR05968)
   histidine [extracellular] + threonine [cytosol] => histidine [cytosol] + threonine [extracellular]
   Genes: slc7a9 and slc7a6 and slc3a1
   Evidence: PMID 14770309, 14770310

527. transport of histidine and valine (cytosol to extracellular) (MAR05890)
   histidine [cytosol] + Na+ [extracellular] + valine [extracellular] => histidine [extracellular] + Na+ [cytosol] + valine [cytosol]
   Genes: slc7a6
   Evidence: PMID 14770309, 14770310

528. transport of histidine and homoserine (cytosol to extracellular) (MAR05969)
   histidine [extracellular] + homoserine [cytosol] => histidine [cytosol] + homoserine [extracellular]
   Genes: slc7a9 and slc7a6 and slc3a1
   Evidence: PMID 14770309, 14770310

529. transport of histidine and threonine (cytosol to extracellular) (MAR05895)
   histidine [cytosol] + Na+ [extracellular] + threonine [extracellular] => histidine [extracellular] + Na+ [cytosol] + threonine [cytosol]
   Genes: slc7a6
   Evidence: PMID 14770309, 14770310

530. transport of histidine and isoleucine (cytosol to extracellular) (MAR05970)
   histidine [extracellular] + isoleucine [cytosol] => histidine [cytosol] + isoleucine [extracellular]
   Genes: slc7a9 and slc7a6 and slc3a1
   Evidence: PMID 14770309, 14770310

531. transport of histidine and homoserine (cytosol to extracellular) (MAR05900)
   histidine [cytosol] + homoserine [extracellular] + Na+ [extracellular] => histidine [extracellular] + homoserine [cytosol] + Na+ [cytosol]
   Genes: slc7a6
   Evidence: PMID 14770309, 14770310

532. transport of histidine (cytosol to extracellular) (MAR06384)
   H+ [cytosol] + histidine [extracellular] + Na+ [extracellular] => H+ [extracellular] + histidine [cytosol] + Na+ [cytosol]
   Genes: slc38a5a or slc38a5b or slc38a2
   Evidence: PMID 12845534

533. transport of histidine and isoleucine (cytosol to extracellular) (MAR05905)
   histidine [cytosol] + isoleucine [extracellular] + Na+ [extracellular] => histidine [extracellular] + isoleucine [cytosol] + Na+ [cytosol]
   Genes: slc7a6
   Evidence: PMID 14770309, 14770310

534. Transport of L-Histidine by Y+Lat1 Or Y+Lat2 Transporters (MAR07102)
   arginine [cytosol] + histidine [extracellular] + Na+ [extracellular] => arginine [extracellular] + histidine [cytosol] + Na+ [cytosol]
   Genes: (slc7a6 and slc3a2a) or (slc7a7 and slc3a2a)
   Evidence: PMID 11546643, 18195088

535. transport of arginine and chloride (cytosol to extracellular) (MAR09592)
   arginine [extracellular] + chloride [extracellular] + 2 Na+ [extracellular] => arginine [cytosol] + chloride [cytosol] + 2 Na+ [cytosol]
   Genes: slc6a14

536. transport of arginine (cytosol to mitochondria) (MAR06323)
   arginine [cytosol] + H+ [inner mitochondria] => arginine [mitochondria] + H+ [mitochondria]
   Genes: slc25a15a or slc25a15b
   Evidence: PMID 14598172, 18406340

537. Transport of Alanine by Y+Lat1 Or Y+Lat2 with Symporter of H (MAR06863)
   alanine [extracellular] + arginine [cytosol] + H+ [extracellular] => alanine [cytosol] + arginine [extracellular] + H+ [cytosol]
   Genes: (slc7a6 and slc3a2a) or (slc7a7 and slc3a2a)
   Evidence: PMID 11546643, 18195088

538. Arginine Transport by B0At3 (MAR09871)
   arginine [extracellular] + chloride [extracellular] + Na+ [extracellular] => arginine [cytosol] + chloride [cytosol] + Na+ [cytosol]
   Genes: cltrn and slc6a18

539. Transport of Glutamine by Y+Lat1 Or Y+Lat2 with Symporter of H (MAR06897)
   arginine [cytosol] + glutamine [extracellular] + H+ [extracellular] => arginine [extracellular] + glutamine [cytosol] + H+ [cytosol]
   Genes: (slc7a6 and slc3a2a) or (slc7a7 and slc3a2a)
   Evidence: PMID 11546643, 18195088

540. Putrescine Export via Putrescine/Arginine Antiporter (MAR11804), EC 7.6.2.2
   arginine [extracellular] + putrescine [cytosol] => arginine [cytosol] + putrescine [extracellular]
   Genes: slc7a7 and slc3a2a

541. Transport of Histidine by Y+Lat1 Or Y+Lat2 with Symporter of H (MAR07105)
   arginine [cytosol] + H+ [extracellular] + histidine [extracellular] => arginine [extracellular] + H+ [cytosol] + histidine [cytosol]
   Genes: (slc7a6 and slc3a2a) or (slc7a7 and slc3a2a)
   Evidence: PMID 11546643, 18195088

542. Transport by Y+Lat-2 into Extracellular Space (MAR11810)
   arginine [extracellular] + N1-acetylspermidine [cytosol] => arginine [cytosol] + N1-acetylspermidine [extracellular]
   Genes: slc7a6 and slc3a2a
   Evidence: PMID 18660501

543. Transport of Leucine by Y+Lat1 Or Y+Lat2 with Symporter of H (MAR07151)
   arginine [cytosol] + H+ [extracellular] + leucine [extracellular] => arginine [extracellular] + H+ [cytosol] + leucine [cytosol]
   Genes: (slc7a6 and slc3a2a) or (slc7a7 and slc3a2a)
   Evidence: PMID 11546643, 18195088

544. Transport of L-Leucine, Mitochondrial (MAR01480), EC 1.1.1.28
   leucine [cytosol] <=> leucine [mitochondria]
   Evidence: PMID 11004451

545. transport of leucine (cytosol to extracellular) (MAR05085)
   leucine [cytosol] <=> leucine [extracellular]
   Genes: (slc7a8a and slc3a2a) or slc7a5 or slc36a1 or slc43a1a or slc43a1b or slc7a7 or slc43a2a or slc43a2b
   Evidence: PMID 12930836, 16288981, 911815, 10049700, 10574970, 11389679, 11557028, 11564694, 12824232, 14574404

546. transport of leucine (cytosol to extracellular) (MAR05315)
   leucine [extracellular] + Na+ [extracellular] => leucine [cytosol] + Na+ [cytosol]
   Genes: slc6a15 or slc38a2 or slc38a4 or slc3a2a or slc6a19a.2 or slc6a19b
   Evidence: PMID 12930836, 17322374

547. transport of leucine (cytosol to mitochondria) (MAR05109)
   H+ [inner mitochondria] + leucine [cytosol] => H+ [mitochondria] + leucine [mitochondria]

548. transport of leucine and serine (cytosol to extracellular) (MAR05505)
   leucine [cytosol] + serine [extracellular] <=> leucine [extracellular] + serine [cytosol]
   Genes: slc7a5
   Evidence: PMID 14770309, 14770310

549. transport of leucine and methionine (cytosol to extracellular) (MAR05516)
   leucine [cytosol] + methionine [extracellular] <=> leucine [extracellular] + methionine [cytosol]
   Genes: slc7a5 and slc3a2a
   Evidence: PMID 14770309, 14770310

550. transport of leucine and tryptophan (cytosol to extracellular) (MAR05526)
   leucine [cytosol] + tryptophan [extracellular] <=> leucine [extracellular] + tryptophan [cytosol]
   Genes: slc7a5
   Evidence: PMID 14770309, 14770310

551. transport of leucine and phenylalanine (cytosol to extracellular) (MAR05535)
   leucine [cytosol] + phenylalanine [extracellular] <=> leucine [extracellular] + phenylalanine [cytosol]
   Genes: slc7a5
   Evidence: PMID 14770309, 14770310

552. transport of leucine and tyrosine (cytosol to extracellular) (MAR05543)
   leucine [cytosol] + tyrosine [extracellular] <=> leucine [extracellular] + tyrosine [cytosol]
   Genes: slc7a5
   Evidence: PMID 14770309, 14770310

553. transport of leucine and proline (cytosol to extracellular) (MAR05557)
   leucine [cytosol] + proline [extracellular] <=> leucine [extracellular] + proline [cytosol]
   Genes: slc7a5
   Evidence: PMID 14770309, 14770310

554. transport of leucine and valine (cytosol to extracellular) (MAR05559)
   leucine [cytosol] + valine [extracellular] <=> leucine [extracellular] + valine [cytosol]
   Genes: slc7a5
   Evidence: PMID 14770309, 14770310

555. transport of leucine and threonine (cytosol to extracellular) (MAR05560)
   leucine [cytosol] + threonine [extracellular] <=> leucine [extracellular] + threonine [cytosol]
   Genes: slc7a5
   Evidence: PMID 14770309, 14770310

556. transport of homoserine and leucine (cytosol to extracellular) (MAR05561)
   homoserine [cytosol] + leucine [extracellular] <=> homoserine [extracellular] + leucine [cytosol]
   Genes: slc7a5
   Evidence: PMID 14770309, 14770310

557. transport of homoserine (cytosol to extracellular) (MAR05441)
   homoserine [cytosol] <=> homoserine [extracellular]
   Genes: slc43a1a or slc43a1b
   Evidence: PMID 12930836, 16288981, 911815, 10049700, 10574970, 11389679, 11557028, 11564694, 12824232, 14574404

558. transport of homoserine and serine (cytosol to extracellular) (MAR05510)
   homoserine [cytosol] + serine [extracellular] <=> homoserine [extracellular] + serine [cytosol]
   Genes: slc7a5
   Evidence: PMID 14770309, 14770310

559. transport of homoserine and methionine (cytosol to extracellular) (MAR05521)
   homoserine [cytosol] + methionine [extracellular] <=> homoserine [extracellular] + methionine [cytosol]
   Genes: slc7a5
   Evidence: PMID 14770309, 14770310

560. transport of homoserine and tryptophan (cytosol to extracellular) (MAR05531)
   homoserine [cytosol] + tryptophan [extracellular] <=> homoserine [extracellular] + tryptophan [cytosol]
   Genes: slc7a5
   Evidence: PMID 14770309, 14770310

561. transport of homoserine and phenylalanine (cytosol to extracellular) (MAR05540)
   homoserine [cytosol] + phenylalanine [extracellular] <=> homoserine [extracellular] + phenylalanine [cytosol]
   Genes: slc7a5
   Evidence: PMID 14770309, 14770310

562. transport of homoserine and tyrosine (cytosol to extracellular) (MAR05548)
   homoserine [cytosol] + tyrosine [extracellular] <=> homoserine [extracellular] + tyrosine [cytosol]
   Genes: slc7a5
   Evidence: PMID 14770309, 14770310

563. transport of homoserine and proline (cytosol to extracellular) (MAR05566)
   homoserine [cytosol] + proline [extracellular] <=> homoserine [extracellular] + proline [cytosol]
   Evidence: PMID 14770309, 14770310

564. transport of homoserine and valine (cytosol to extracellular) (MAR05573)
   homoserine [cytosol] + valine [extracellular] <=> homoserine [extracellular] + valine [cytosol]
   Genes: slc7a5
   Evidence: PMID 14770309, 14770310

565. transport of homoserine and threonine (cytosol to extracellular) (MAR05575)
   homoserine [cytosol] + threonine [extracellular] <=> homoserine [extracellular] + threonine [cytosol]
   Evidence: PMID 14770309, 14770310